L-leucine biosynthesis

Organism: Arabidopsis lyrata
Source: AlyrataCyc enzyme list, placed on PMN pathways by enzyme name (computationally predicted pathway/genome database)

Identifier: LEUSYN-PWY
Pathway class: L-leucine Biosynthesis
Part of: superpathway of branched chain amino acid biosynthesis
Linked pathways: 3-methyl-2-oxobutanoate -> L-valine biosynthesis
Evidence in the reference record: experimental

Summary (from the reference record of this pathway):
All three branched-chain amino acids, leucine, isoleucine and valine, are essential amino acids, which human and animals must obtain from their diet. The biosynthesis pathways in plants are largely inferred from microbial pathways. Valine and leucine are both derived from pyruvate. Their biosynthesis shares the same initial steps. On the other hand, isoleucine is derived from threonine. However, the isoleucine biosynthesis pathway is almost parallel to valine biosynthesis, except for its first step which involves a threonine deaminase. These two pathways share four common enzymes, each enzyme has dual substrate specificity. Many steps in the branched-chain amino acid biosynthesis pathways are commercially significant targets for herbicides. They include threonine deaminase, acetolactate synthase, and ketol-acid reductoisomerase. This pathway occurs in plastids.

Reaction steps:
1. acetyl-CoA + 3-methyl-2-oxobutanoate + H2O => (2S)-2-isopropylmalate + coenzyme A + H+ (EC 2.3.3.13; 2-ISOPROPYLMALATESYN-RXN)
   enzyme: 2-isopropylmalate synthase, encoded by AL6G34140, AL6G34170, AL6G34150, AL2G33895, AL1G30940
2. (2S)-2-isopropylmalate <=> 2-isopropylmaleate + H2O (EC 4.2.1.33; 3-ISOPROPYLMALISOM-RXN)
   enzyme: (2S)-2-isopropylmalate hydro-lyase (2-isopropylmaleate-forming), encoded by AL4G41750, AL5G40810, AL4G41740, AL4G28570, AL9U10130
3. 2-isopropylmaleate + H2O <=> (2R,3S)-3-isopropylmalate (EC 4.2.1.33; RXN-8991)
   enzyme: 3-isopropylmalate dehydratase, encoded by AL4G41750, AL5G40810, AL4G41740, AL4G28570, AL9U10130
4. (2R,3S)-3-isopropylmalate + NAD+ => (2S)-2-isopropyl-3-oxosuccinate + NADH + H+ (EC 1.1.1.85; 3-ISOPROPYLMALDEHYDROG-RXN)
   enzyme: 3-isopropylmalate dehydrogenase, encoded by AL6G24870, AL2G27350, AL2G40900, AL2G40910, AL1G50860
5. H+ + (2S)-2-isopropyl-3-oxosuccinate => 4-methyl-2-oxopentanoate + CO2 (RXN-7800; spontaneous)
6. L-glutamate + 4-methyl-2-oxopentanoate <=> L-leucine + 2-oxoglutarate (EC 2.6.1.6, 2.6.1.42; BRANCHED-CHAINAMINOTRANSFERLEU-RXN)
   enzyme: leucine transaminase, encoded by AL3G15610, AL6G39600, AL6G40910, AL3G33180, AL2G29950, AL5G29630, AL1G57690, AL1G57740, AL1G20774, AL1G57670, AL8G43500, AL1G57710, AL1G20760

Genes (28): AL6G34140, AL6G34170, AL6G34150, AL2G33895, AL1G30940, AL4G41750, AL5G40810, AL4G41740, AL4G28570, AL9U10130, AL6G24870, AL2G27350, AL2G40900, AL2G40910, AL1G50860, AL3G15610, AL6G39600, AL6G40910, AL3G33180, AL2G29950, AL5G29630, AL1G57690, AL1G57740, AL1G20774, AL1G57670, AL8G43500, AL1G57710, AL1G20760
